Organism: Desulforamulus hydrothermalis Lam5 = DSM 18033. Proteins placed by automatic annotation (unreviewed entries).

Sub-pathway: AMP from IMP
Step 1 of 2: adenylosuccinate synthase (EC 6.3.4.4). Genes: purA (DESHY_30043, K8E9T9)
  IMP + L-aspartate + GTP = N(6)-(1,2-dicarboxyethyl)-AMP + GDP + phosphate + 2 H(+) [RHEA:15753]
Step 2 of 2: adenylosuccinate lyase (EC 4.3.2.2). Genes: purB (DESHY_70009, K8EBZ2)
  N(6)-(1,2-dicarboxyethyl)-AMP = fumarate + AMP [RHEA:16853]
  (2S)-2-[5-amino-1-(5-phospho-beta-D-ribosyl)imidazole-4-carboxamido]succinate = 5-amino-1-(5-phospho-beta-D-ribosyl)imidazole-4-carboxamide + fumarate [RHEA:23920]

Pathway: AMP biosynthesis via de novo pathway (purine metabolism) in Desulforamulus hydrothermalis Lam5 = DSM 18033.
